Organism: Pseudoatta argentina. Proteins placed by automatic annotation (unreviewed entries).

Member: L-serine-phosphatidylethanolamine phosphatidyltransferase (EC 2.7.8.29). Genes: Ptdss1 (G6Z78_0000688, A0A836JT52)
  a 1,2-diacyl-sn-glycero-3-phosphoethanolamine + L-serine = a 1,2-diacyl-sn-glycero-3-phospho-L-serine + ethanolamine [RHEA:27606]

Pathway: phosphatidylserine biosynthesis (phospholipid metabolism) in Pseudoatta argentina.
